Histidine metabolism in Dokdonia pacifica DSM 25597
Subsystem of EMBL GEMs Dokdonia pacifica DSM 25597, a genome-scale metabolic model of Dokdonia pacifica DSM 25597. It holds 15 reactions and 14 genes.
The model file names no subsystems; reactions are grouped by the subsystem or pathway that their identifiers have in BiGG, VMH, KEGG or MetaCyc, so a group may be only a fragment of its pathway.

- Allantoate + H2O ⇌ (-)-Ureidoglycolate + Urea in the cytosol. Allantoate amidinohydrolase  reversible (EC 3.5.3.4), no gene assigned.
- ATP + Alpha-D-Ribose 5-phosphate ⇌ AMP + H+ + 5-Phospho-alpha-D-ribose 1-diphosphate in the cytosol. Phosphoribosylpyrophosphate synthetase (EC 2.7.6.1), encoded by WP_089369747.1 or WP_089370482.1 or WP_089370883.1.
- ATP + 5-Phospho-alpha-D-ribose 1-diphosphate → Diphosphate + 1-(5-Phosphoribosyl)-ATP in the cytosol. ATP phosphoribosyltransferase (EC 2.4.2.17), encoded by WP_089373654.1.
- H2O + 1-(5-Phosphoribosyl)-ATP → H+ + Diphosphate + 1-(5-Phosphoribosyl)-AMP in the cytosol. Phosphoribosyl-ATP pyrophosphatase (EC 3.6.1.31), encoded by WP_089373655.1 or WP_089373663.1.
- H2O + 1-(5-Phosphoribosyl)-AMP → 1-(5-Phosphoribosyl)-5-[(5-phosphoribosylamino)methylideneamino]imidazole-4-carboxamide in the cytosol. Phosphoribosyl-AMP cyclohydrolase (EC 3.5.4.19), encoded by WP_089373655.1 or WP_089373663.1.
- 1-(5-Phosphoribosyl)-5-[(5-phosphoribosylamino)methylideneamino]imidazole-4-carboxamide ⇌ 5-[(5-phospho-1-deoxyribulos-1-ylamino)methylideneamino]-1-(5-phosphoribosyl)imidazole-4-carboxamide in the cytosol. 1-(5-phosphoribosyl)-5-[(5-phosphoribosylamino)methylideneamino)imidazole-4-carboxamide isomerase (EC 5.3.1.16), encoded by WP_089373660.1.
- L-Glutamine + 5-[(5-phospho-1-deoxyribulos-1-ylamino)methylideneamino]-1-(5-phosphoribosyl)imidazole-4-carboxamide → 5-Amino-1-(5-Phospho-D-ribosyl)imidazole-4-carboxamide + D-erythro-1-(Imidazol-4-yl)glycerol 3-phosphate + L-Glutamate + H+ in the cytosol. Imidazole-glycerol-3-phosphate synthase (EC 4.1.3.-), encoded by WP_089373662.1.
- D-erythro-1-(Imidazol-4-yl)glycerol 3-phosphate → H2O + 3-(Imidazol-4-yl)-2-oxopropyl phosphate in the cytosol. Imidazoleglycerol-phosphate dehydratase (EC 4.2.1.19), encoded by WP_089373657.1.
- L-Glutamate + 3-(Imidazol-4-yl)-2-oxopropyl phosphate → 2-Oxoglutarate + L-Histidinol phosphate in the cytosol. Histidinol-phosphate transaminase (EC 2.6.1.9), encoded by WP_089373656.1.
- H2O + L-Histidinol phosphate → L-Histidinol + Phosphate in the cytosol. Histidinol-phosphatase (EC 3.1.3.15), encoded by WP_089373657.1.
- H2O + L-Histidinol + 2 NAD+ → 3 H+ + L-Histidine + 2 NADH in the cytosol. Histidinol dehydrogenase (EC 1.1.1.23), encoded by WP_089373655.1.
- L-Histidine → Ammonium + Urocanate in the cytosol. Histidase r (EC 4.3.1.3), encoded by WP_089371165.1.
- H2O + Urocanate → 4-Imidazolone-5-propanoate in the cytosol. Urocanase (EC 4.2.1.49), encoded by WP_089369497.1.
- H2O + 4-Imidazolone-5-propanoate → H+ + N-Formimidoyl-L-glutamate in the cytosol. Imidazolonepropionase (EC 3.5.2.7), encoded by WP_089371367.1.
- H+ + H2O + N-Formimidoyl-L-glutamate → L-Glutamate + Formamide in the cytosol. Formimidoylglutamase (EC 3.5.3.8), encoded by WP_089371365.1.

Genes: WP_089373654.1, WP_089371365.1, WP_089371165.1, WP_089373655.1, WP_089373657.1, WP_089373656.1, WP_089373662.1, WP_089371367.1, WP_089373663.1, WP_089373660.1, WP_089369747.1, WP_089370482.1, WP_089370883.1, WP_089369497.1